Propanoate metabolism - Dissulfurimicrobium hydrothermale
KEGG pathway dhr00640
Organism: Dissulfurimicrobium hydrothermale (Prokaryotes > Bacteria > Deltaproteobacteria > Dissulfurimicrobium)
Genes are placed on KEGG's reference pathway by orthology. The organism may not use every step.
Class: Metabolism > Carbohydrate metabolism

## Reactions
- (Z)-But-2-ene-1,2,3-tricarboxylate <=> (2S,3R)-3-Hydroxybutane-1,2,3-tricarboxylate. (2S,3R)-3-Hydroxybutane-1,2,3-tricarboxylate <=> (Z)-But-2-ene-1,2,3-tricarboxylate + H2O (R04425, EC 4.2.1.99). Catalysed by aconitate hydratase A / 2-methylisocitrate dehydratase: LGS26_02005.
- Propanoyl-CoA <=> Propionyladenylate. Propionyladenylate + CoA <=> AMP + Propanoyl-CoA (R00926, EC 6.2.1.1). Catalysed by acetyl-CoA synthetase: acs (LGS26_05510).
- Propionyladenylate <=> Propanoate. ATP + Propanoate <=> Diphosphate + Propionyladenylate (R01354, EC 6.2.1.1). Catalysed by acetyl-CoA synthetase: acs.
- Propanoate <=> Propanoyl-CoA. ATP + Propanoate + CoA <=> ADP + Orthophosphate + Propanoyl-CoA (R00920, EC 6.2.1.13). Catalysed by acetate---CoA ligase (ADP-forming): LGS26_04025.
- Propanoyl-CoA => 2-Oxobutanoate. 2 Oxidized ferredoxin + 2-Oxobutanoate + CoA <=> 2 Reduced ferredoxin + Propanoyl-CoA + CO2 + 2 H+ (R01199, EC 1.2.7.1). Catalysed by pyruvate ferredoxin oxidoreductase alpha subunit: porA (LGS26_04520); pyruvate ferredoxin oxidoreductase beta subunit: LGS26_04525; pyruvate ferredoxin oxidoreductase delta subunit: LGS26_04515; 2-oxoisovalerate/pyruvate ferredoxin oxidoreductase gamma subunit: LGS26_04510.
- beta-Alanine <=> 3-Oxopropanoate. beta-Alanine + 2-Oxoglutarate <=> 3-Oxopropanoate + L-Glutamate (R00908, EC 2.6.1.19). Catalysed by 4-aminobutyrate aminotransferase: LGS26_06360.
- Acetyl-CoA => Malonyl-CoA. ATP + Acetyl-CoA + HCO3- <=> ADP + Orthophosphate + Malonyl-CoA (R00742, EC 6.4.1.2). Catalysed by acetyl-CoA carboxylase, biotin carboxylase subunit: LGS26_05420; acetyl-CoA carboxylase carboxyl transferase subunit alpha: LGS26_03185.
- Methylglyoxal => Hydroxyacetone. Methylglyoxal + NADPH + H+ <=> Hydroxyacetone + NADP+ (R02528, EC 1.1.1.-). Catalysed by NADP-dependent alcohol dehydrogenase: LGS26_07595.

## Compounds on the reference map, across all species
Acetyl-CoA; Succinate; Thiamin diphosphate; Malonyl-CoA; Succinyl-CoA; beta-Alanine; Propanoyl-CoA; 2-Oxobutanoate; Glycerone phosphate; Propanoate; (S)-Lactate; 3-Oxopropanoate; (S)-Lactaldehyde; Propanal; Acrylic acid; Methylglyoxal; Propane-1,2-diol; (S)-Methylmalonyl-CoA; Propynoate; Lactoyl-CoA; Propenoyl-CoA; 3-Hydroxypropanoate; (R)-Methylmalonyl-CoA; Methylmalonate; 2-Methylcitrate; beta-Alanyl-CoA; Propanoyl phosphate; (Z)-But-2-ene-1,2,3-tricarboxylate; (2S,3R)-3-Hydroxybutane-1,2,3-tricarboxylate; Hydroxyacetone; 3-Hydroxypropionyl-CoA; Propane-1-ol; Propionyladenylate; 2-Hydroxybutanoic acid; 3-Oxopropionyl-CoA; (S)-Methylmalonate semialdehyde; Enzyme N6-(lipoyl)lysine; Enzyme N6-(dihydrolipoyl)lysine; 2-(alpha-Hydroxypropyl)thiamine diphosphate; Enzyme N6-(S-propyldihydrolipoyl)lysine; 2-Methyl-trans-aconitate

## Related pathways
- Glycolysis / Gluconeogenesis; Citrate cycle (TCA cycle); Glycine, serine and threonine metabolism; Cysteine and methionine metabolism; Valine, leucine and isoleucine degradation; beta-Alanine metabolism; Pyruvate metabolism; C5-Branched dibasic acid metabolism; Pantothenate and CoA biosynthesis
